# Coenzyme metabolism > tetrapyrrol biosynthesis

Organism: Actinidia chinensis
Source: MapMan bin assignment (PLAZA 5.0)

Coenzyme metabolism > tetrapyrrol biosynthesis > 5-aminolevulinic acid formation (10):
- Actinidia18331
- Actinidia10259
- Actinidia32205
- Actinidia08890
- Actinidia27592
- Actinidia31136
- Actinidia19262
- Actinidia20586
- Actinidia19602
- Actinidia21803

Coenzyme metabolism > tetrapyrrol biosynthesis > uroporphyrinogen III formation (4):
Actinidia07354 Actinidia12791 Actinidia22609 Actinidia29473

Coenzyme metabolism > tetrapyrrol biosynthesis > siroheme biosynthesis (2):
- Actinidia06755
- Actinidia32326

Coenzyme metabolism > tetrapyrrol biosynthesis > protoporphyrin IX formation (8):
- Actinidia00989
- Actinidia07802
- Actinidia09809
- Actinidia09810
- Actinidia12576
- Actinidia21336
- Actinidia36787
- Actinidia37252

Coenzyme metabolism > tetrapyrrol biosynthesis > heme biosynthesis and modification (8):
- Actinidia36587
- Actinidia16359
- Actinidia40473
- Actinidia30304
- Actinidia21985
- Actinidia15257
- Actinidia01199
- Actinidia19953

Identifier: 7.12
Parent bin: Coenzyme metabolism
Child terms with annotated genes: Coenzyme metabolism > tetrapyrrol biosynthesis > 5-aminolevulinic acid formation (10); Coenzyme metabolism > tetrapyrrol biosynthesis > uroporphyrinogen III formation (4); Coenzyme metabolism > tetrapyrrol biosynthesis > siroheme biosynthesis (2); Coenzyme metabolism > tetrapyrrol biosynthesis > protoporphyrin IX formation (8); Coenzyme metabolism > tetrapyrrol biosynthesis > heme biosynthesis and modification (8)
